One subsystem of EMBL GEMs Methylophaga nitratireducenticrescens JAM1, a genome-scale metabolic model of Methylophaga nitratireducenticrescens JAM1: 28 reactions and 19 genes.
The model file names no subsystems; reactions are grouped by the subsystem or pathway that their identifiers have in BiGG, VMH, KEGG or MetaCyc, so a group may be only a fragment of its pathway.

reaction | equation | compartment | EC | gene rule | PMID
Murein D,D-endopeptidase (murein3px4p) (periplasm) | H2O + Two disacharide linked murein units, tripeptide crosslinked tetrapeptide (A2pm->D-ala) (middle of chain) → Two linked disacharide tetrapeptide and tripeptide murein units (uncrosslinked, middle of chain) | periplasm | - | WP_014706958.1 | -
Murein lytic transglycosylase (murein4p3p) (periplasm) | Two linked disacharide tetrapeptide and tripeptide murein units (uncrosslinked, middle of chain) → N-Acetyl-D-glucosamine(anhydrous)N-Acetylmuramyl-tripeptide + N-Acetyl-D-glucosamine(anhydrous)N-Acetylmuramyl-tetrapeptide | periplasm | - | WP_014705279.1 or WP_014705765.1 or WP_014705967.1 or WP_014707435.1 or WP_014707974.1 | -
N-Acetyl-D-glucosamine(anhydrous)N-Acetylmuramyl-tripeptide amidase (periplasm) | N-Acetyl-D-glucosamine(anhydrous)N-Acetylmuramyl-tripeptide + H2O → L-alanine-D-glutamate-meso-2,6-diaminoheptanedioate + N-Acetyl-D-glucosamine(anhydrous)N-Acetylmuramic acid | periplasm | - | WP_014707649.1 | -
GlcNAc-anhMurNAc transport in via proton symport (periplasm) | N-Acetyl-D-glucosamine(anhydrous)N-Acetylmuramic acid [periplasm] + H+ [periplasm] → N-Acetyl-D-glucosamine(anhydrous)N-Acetylmuramic acid [cytosol] + H+ [cytosol] | several | - | WP_084227495.1 | -
N-Acetyl-D-glucosamine(anhydrous)N-Acetylmuramyl beta -1,4-N-acetylglucosaminidase | N-Acetyl-D-glucosamine(anhydrous)N-Acetylmuramic acid + H2O → N-Acetyl-D-glucosamine + 1,6-anhydrous-N-Acetylmuramate | cytosol | - | WP_014706714.1 or WP_014707708.1 | -
N-acetylglucosamine kinase | N-Acetyl-D-glucosamine + ATP → N-Acetyl-D-glucosamine 6-phosphate + ADP + H+ | cytosol | 2.7.1.59 | - | -
1,6-anhydrous-N-Acetylmuramate kinase | 1,6-anhydrous-N-Acetylmuramate + ATP + H2O → N-acetylmuramate 6-phosphate + ADP + H+ | cytosol | - | WP_014707705.1 | -
GlcNAc-anhMurNAc tripeptide transport in via proton symport (periplasm) | N-Acetyl-D-glucosamine(anhydrous)N-Acetylmuramyl-tripeptide [periplasm] + H+ [periplasm] → N-Acetyl-D-glucosamine(anhydrous)N-Acetylmuramyl-tripeptide [cytosol] + H+ [cytosol] | several | - | WP_084227495.1 | -
N-Acetyl-D-glucosamine(anhydrous)N-Acetylmuramyl-tripeptide amidase | N-Acetyl-D-glucosamine(anhydrous)N-Acetylmuramyl-tripeptide + H2O → L-alanine-D-glutamate-meso-2,6-diaminoheptanedioate + N-Acetyl-D-glucosamine(anhydrous)N-Acetylmuramic acid | cytosol | - | WP_014706730.1 | -
UDP-N-acetylmuramate:L-alanyl-gamma-D-glutamyl-meso-diaminopimelate ligase | L-alanine-D-glutamate-meso-2,6-diaminoheptanedioate + ATP + UDP-N-acetylmuramate → ADP + H+ + Phosphate + UDP-N-acetylmuramoyl-L-alanyl-D-gamma-glutamyl-meso-2,6-diaminopimelate | cytosol | - | WP_014707514.1 | -
N-Acetyl-D-glucosamine(anhydrous)N-Acetylmuramyl-tripeptide beta -1,4-N-acetylglucosaminidase | N-Acetyl-D-glucosamine(anhydrous)N-Acetylmuramyl-tripeptide + H2O → N-Acetyl-D-glucosamine + 1,6-anhydrous-N-Acetylmuramyl-tripeptide | cytosol | - | WP_014706714.1 or WP_014707708.1 | -
Anhydrous-N-Acetylmuramyl-tripeptide amidase | 1,6-anhydrous-N-Acetylmuramyl-tripeptide + H2O → L-alanine-D-glutamate-meso-2,6-diaminoheptanedioate + 1,6-anhydrous-N-Acetylmuramate | cytosol | - | WP_014706730.1 | -
N-Acetyl-D-glucosamine(anhydrous)N-Acetylmuramyl-tetrapeptide amidase (periplasm) | N-Acetyl-D-glucosamine(anhydrous)N-Acetylmuramyl-tetrapeptide + H2O → L-alanine-D-glutamate-meso-2,6-diaminoheptanedioate-D-alanine + N-Acetyl-D-glucosamine(anhydrous)N-Acetylmuramic acid | periplasm | - | WP_014707649.1 | -
Tetrapeptide (LalaDgluMdapDala) transport via ABC system (periplasm) | ATP [cytosol] + H2O [cytosol] + L-alanine-D-glutamate-meso-2,6-diaminoheptanedioate-D-alanine [periplasm] → L-alanine-D-glutamate-meso-2,6-diaminoheptanedioate-D-alanine [cytosol] + ADP [cytosol] + H+ [cytosol] + Phosphate [cytosol] | several | - | - | -
UDP-N-acetylmuramate:L-alanyl-gamma-D-glutamyl-meso-diaminopimelate-D-alanine ligase | L-alanine-D-glutamate-meso-2,6-diaminoheptanedioate-D-alanine + ATP + UDP-N-acetylmuramate → ADP + H+ + Phosphate + UDP-N-acetylmuramoyl-L-alanyl-D-gamma-glutamyl-meso-2,6-diaminopimelate-D-alanine | cytosol | - | WP_014707514.1 | -
UDP-N-acetylmuramoyl-L-alanyl-D-gamma-glutamyl-meso-2,6-diaminopimelate-D-alanine L,D-carboxypeptidase | H2O + UDP-N-acetylmuramoyl-L-alanyl-D-gamma-glutamyl-meso-2,6-diaminopimelate-D-alanine → D-Alanine + UDP-N-acetylmuramoyl-L-alanyl-D-gamma-glutamyl-meso-2,6-diaminopimelate | cytosol | - | - | -
GlcNAc-anhMurNAc tetrapeptide transport in via proton symport (periplasm) | N-Acetyl-D-glucosamine(anhydrous)N-Acetylmuramyl-tetrapeptide [periplasm] + H+ [periplasm] → N-Acetyl-D-glucosamine(anhydrous)N-Acetylmuramyl-tetrapeptide [cytosol] + H+ [cytosol] | several | - | WP_084227495.1 | -
N-Acetyl-D-glucosamine(anhydrous)N-Acetylmuramyl-tetrapeptide amidase | N-Acetyl-D-glucosamine(anhydrous)N-Acetylmuramyl-tetrapeptide + H2O → L-alanine-D-glutamate-meso-2,6-diaminoheptanedioate-D-alanine + N-Acetyl-D-glucosamine(anhydrous)N-Acetylmuramic acid | cytosol | - | WP_014706730.1 | -
N-Acetyl-D-glucosamine(anhydrous)N-Acetylmuramyl-tetrapeptide beta -1,4-N-acetylglucosaminidase | N-Acetyl-D-glucosamine(anhydrous)N-Acetylmuramyl-tetrapeptide + H2O → N-Acetyl-D-glucosamine + 1,6-anhydrous-N-Acetylmuramyl-tetrapeptide | cytosol | - | WP_014706714.1 or WP_014707708.1 | -
Anhydrous-N-Acetylmuramyl-tetrapeptide amidase | 1,6-anhydrous-N-Acetylmuramyl-tetrapeptide + H2O → L-alanine-D-glutamate-meso-2,6-diaminoheptanedioate-D-alanine + 1,6-anhydrous-N-Acetylmuramate | cytosol | - | WP_014706730.1 | -
Murein D,D-endopeptidase (murein5px4p) (periplasm) | H2O + Two disacharide linked murein units, pentapeptide crosslinked tetrapeptide (A2pm->D-ala) (middle of chain) → Two linked disacharide pentapeptide and tetrapeptide murein units (uncrosslinked, middle of chain) | periplasm | - | WP_014706958.1 | -
Murein D,D-endopeptidase (murein4px4px4p) (periplasm) | H2O + Three disacharide linked murein units (tetrapeptide crosslinked tetrapeptide (A2pm->D-ala) & tetrapeptide corsslinked tetrapeptide (A2pm->D-ala)) (middle of chain) → Three disacharide linked murein units (tetrapeptide crosslinked tetrapeptide (A2pm->D-ala), one uncrosslinked tetrapaptide) (middle of chain) | periplasm | - | WP_014706958.1 | -
Murein lytic transglycosylase (murein4px4p4p) (periplasm) | Three disacharide linked murein units (tetrapeptide crosslinked tetrapeptide (A2pm->D-ala), one uncrosslinked tetrapaptide) (middle of chain) → N-Acetyl-D-glucosamine(anhydrous)N-Acetylmuramyl-tetrapeptide + Two disacharide linked murein units, tetrapeptide corsslinked tetrapeptide (A2pm->D-ala) (middle of chain) | periplasm | - | WP_014705279.1 or WP_014705765.1 or WP_014705967.1 or WP_014707435.1 or WP_014707974.1 | -
Murein D,D-endopeptidase (murein4px4p) (periplasm) | H2O + Two disacharide linked murein units, tetrapeptide corsslinked tetrapeptide (A2pm->D-ala) (middle of chain) → Two linked disacharide tetrapeptide murein units (uncrosslinked, middle of chain) | periplasm | - | WP_014706958.1 | -
Murein lytic transglycosylase (murein4p4p) (periplasm) | Two linked disacharide tetrapeptide murein units (uncrosslinked, middle of chain) → 2 N-Acetyl-D-glucosamine(anhydrous)N-Acetylmuramyl-tetrapeptide | periplasm | - | WP_014705279.1 or WP_014705765.1 or WP_014705967.1 or WP_014707435.1 or WP_014707974.1 | -
Murein L,D-endopeptidase (murein3px3p) (periplasm) | H2O + Two disacharide linked murein units, tripeptide crosslinked tripeptide (A2pm->A2pm) (middle of chain) → Two linked disacharide tripeptide murein units (uncrosslinked, middle of chain) | periplasm | - | WP_014705559.1 or WP_014706242.1 or WP_014706479.1 or WP_014706480.1 or WP_014708118.1 or WP_041354354.1 | -
Murein lytic transglycosylase (murein3p3p) (periplasm) | Two linked disacharide tripeptide murein units (uncrosslinked, middle of chain) → 2 N-Acetyl-D-glucosamine(anhydrous)N-Acetylmuramyl-tripeptide | periplasm | - | WP_014705279.1 or WP_014705765.1 or WP_014705967.1 or WP_014707435.1 or WP_014707974.1 | -
Murein L,D-endopeptidase (murein5px3p) (periplasm) | H2O + Two disacharide linked murein units, pentapeptide corsslinked tripeptide (A2pm->A2pm) (middle of chain) → Two linked disacharide pentapeptide and tripeptide murein units (uncrosslinked, middle of chain) | periplasm | - | WP_014705559.1 or WP_014706242.1 or WP_014706479.1 or WP_014706480.1 or WP_014708118.1 or WP_041354354.1 | -

Subsystem: Murein Recycling